A KEGG organism pathway
Organism: Actinomyces capricornis (Prokaryotes > Bacteria > Actinomycetota > Actinomyces)
The steps and any description are KEGG's general ones. This genome's genes are matched to them by orthology.

Reaction sequence 1:
(1) Pyruvate + Thiamin diphosphate => 2-(alpha-Hydroxyethyl)thiamine diphosphate. Pyruvate + Thiamin diphosphate <=> 2-(alpha-Hydroxyethyl)thiamine diphosphate + CO2 (R00014, EC 1.2.4.1). Catalysed by pyruvate dehydrogenase E1 component: aceE (MANAM107_25890).
(2) 2-(alpha-Hydroxyethyl)thiamine diphosphate + Enzyme N6-(lipoyl)lysine <=> [Dihydrolipoyllysine-residue acetyltransferase] S-acetyldihydrolipoyllysine + Thiamin diphosphate (R03270, EC 1.2.4.1). Catalysed by pyruvate dehydrogenase E1 component: aceE.
(3) [Dihydrolipoyllysine-residue acetyltransferase] S-acetyldihydrolipoyllysine => Acetyl-CoA + Enzyme N6-(dihydrolipoyl)lysine. Acetyl-CoA + Enzyme N6-(dihydrolipoyl)lysine <=> CoA + [Dihydrolipoyllysine-residue acetyltransferase] S-acetyldihydrolipoyllysine (R02569, EC 2.3.1.12). Catalysed by pyruvate dehydrogenase E2 component (dihydrolipoyllysine-residue acetyltransferase): MANAM107_24640.
Alternative to steps 1-3: Pyruvate => Acetyl-CoA. Pyruvate + CoA + NAD+ <=> Acetyl-CoA + CO2 + NADH + H+ (R00209, EC 1.2.1.104). Catalysed by pyruvate dehydrogenase E1 component: aceE; dihydrolipoyl dehydrogenase: pdhD (MANAM107_24650); pyruvate dehydrogenase E2 component (dihydrolipoyllysine-residue acetyltransferase): MANAM107_24640.
(4) Enzyme N6-(dihydrolipoyl)lysine <=> Enzyme N6-(lipoyl)lysine. Enzyme N6-(dihydrolipoyl)lysine + NAD+ <=> Enzyme N6-(lipoyl)lysine + NADH + H+ (R07618, EC 1.8.1.4). Catalysed by dihydrolipoyl dehydrogenase: pdhD.

Reaction sequence 2:
(1) Octanoyl-[acp] => [Lipoyl-carrier protein E2]-N6-octanoyl-L-lysine. Octanoyl-[acp] + Lipoyl-carrier protein E2 <=> [Lipoyl-carrier protein E2]-N6-octanoyl-L-lysine + Acyl-carrier protein (R12427, EC 2.3.1.181). Catalysed by lipoyl(octanoyl) transferase: lipB (MANAM107_24620).
(2) [Lipoyl-carrier protein E2]-N6-octanoyl-L-lysine => Enzyme N6-(dihydrolipoyl)lysine. [Lipoyl-carrier protein E2]-N6-octanoyl-L-lysine + [Fe-S] cluster scaffold protein carrying a [4Fe-4S]2+ cluster + 2 S-Adenosyl-L-methionine + 2 Reduced [2Fe-2S] ferredoxin + 8 H+ <=> Enzyme N6-(dihydrolipoyl)lysine + [Fe-S] cluster scaffold protein + 2 Hydrogen sulfide + 4 Fe2+ + 2 L-Methionine + 2 5'-Deoxyadenosine + 2 Oxidized [2Fe-2S] ferredoxin (R12423, EC 2.8.1.8). Catalysed by lipoyl synthase: lipA (MANAM107_24610).
(3) From the substrate of step 1: Octanoyl-[acp] => [Glycine cleavage system H]-N6-octanoyl-L-lysine. Octanoyl-[acp] + Glycine cleavage system H <=> [Glycine cleavage system H]-N6-octanoyl-L-lysine + Acyl-carrier protein (R12428, EC 2.3.1.181). Catalysed by lipoyl(octanoyl) transferase: lipB.
(4) [Glycine cleavage system H]-N6-octanoyl-L-lysine => Dihydrolipoylprotein. [Glycine cleavage system H]-N6-octanoyl-L-lysine + [Fe-S] cluster scaffold protein carrying a [4Fe-4S]2+ cluster + 2 S-Adenosyl-L-methionine + 2 Reduced [2Fe-2S] ferredoxin + 8 H+ <=> Dihydrolipoylprotein + [Fe-S] cluster scaffold protein + 2 Hydrogen sulfide + 4 Fe2+ + 2 L-Methionine + 2 5'-Deoxyadenosine + 2 Oxidized [2Fe-2S] ferredoxin (R12424, EC 2.8.1.8). Catalysed by lipoyl synthase: lipA.

Reaction sequence 3:
(1) Glycine + Lipoylprotein <=> [Protein]-S8-aminomethyldihydrolipoyllysine + CO2 (R03425, EC 1.4.4.2). Catalysed by glycine cleavage system P protein (glycine dehydrogenase): gcvP (MANAM107_20230).
(2) [Protein]-S8-aminomethyldihydrolipoyllysine + Tetrahydrofolate <=> Dihydrolipoylprotein + 5,10-Methylenetetrahydrofolate + Ammonia (R04125, EC 2.1.2.10). Catalysed by glycine cleavage system T protein (aminomethyltransferase): gcvT (MANAM107_20220).
(3) Dihydrolipoylprotein <=> Lipoylprotein. Dihydrolipoylprotein + NAD+ <=> Lipoylprotein + NADH + H+ (R03815, EC 1.8.1.4). Catalysed by dihydrolipoyl dehydrogenase: pdhD.
(4) From the substrate of step 2: Glycine + Tetrahydrofolate => Ammonia + 5,10-Methylenetetrahydrofolate. Glycine + Tetrahydrofolate + NAD+ <=> 5,10-Methylenetetrahydrofolate + Ammonia + CO2 + NADH + H+ (R01221, EC 1.4.1.27). Catalysed by glycine cleavage system P protein (glycine dehydrogenase): gcvP; dihydrolipoyl dehydrogenase: pdhD; glycine cleavage system T protein (aminomethyltransferase): gcvT; glycine cleavage system H protein: gcvH (MANAM107_20210).

Further reactions:
2-Oxoglutarate + Thiamin diphosphate => 3-Carboxy-1-hydroxypropyl-ThPP. 2-Oxoglutarate + Thiamin diphosphate <=> 3-Carboxy-1-hydroxypropyl-ThPP + CO2 (R00621, EC 1.2.4.2). Catalysed by multifunctional 2-oxoglutarate metabolism enzyme: kgd (MANAM107_04180).
3-Carboxy-1-hydroxypropyl-ThPP + Enzyme N6-(lipoyl)lysine <=> [Dihydrolipoyllysine-residue succinyltransferase] S-succinyldihydrolipoyllysine + Thiamin diphosphate (R03316, EC 1.2.4.2). Catalysed by multifunctional 2-oxoglutarate metabolism enzyme: kgd.
[Dihydrolipoyllysine-residue succinyltransferase] S-succinyldihydrolipoyllysine => Succinyl-CoA + Enzyme N6-(dihydrolipoyl)lysine. Succinyl-CoA + Enzyme N6-(dihydrolipoyl)lysine <=> CoA + [Dihydrolipoyllysine-residue succinyltransferase] S-succinyldihydrolipoyllysine (R02570, EC 2.3.1.61). Catalysed by multifunctional 2-oxoglutarate metabolism enzyme: kgd.

Compounds on the reference map, across all species:
CO2; Ammonia; Pyruvate; Acetyl-CoA; 2-Oxoglutarate; Glycine; Thiamin diphosphate; Succinyl-CoA; Tetrahydrofolate; 3-Methyl-2-oxobutanoic acid; 5,10-Methylenetetrahydrofolate; 4-Methyl-2-oxopentanoate; 2-Oxoadipate; Glutaryl-CoA; 2-Methylpropanoyl-CoA; (S)-3-Methyl-2-oxopentanoic acid; [Protein]-S8-aminomethyldihydrolipoyllysine; Octanoyl-CoA; Lipoylprotein; Dihydrolipoate; 3-Methylbutanoyl-CoA; Dihydrolipoylprotein; 2-(alpha-Hydroxyethyl)thiamine diphosphate; 3-Carboxy-1-hydroxypropyl-ThPP; Octanoyl-[acp]; [Dihydrolipoyllysine-residue succinyltransferase] S-glutaryldihydrolipoyllysine; Octanoic acid; Enzyme N6-(lipoyl)lysine; Enzyme N6-(dihydrolipoyl)lysine; 3-Methyl-1-hydroxybutyl-ThPP; [Dihydrolipoyllysine-residue (2-methylpropanoyl)transferase] S-(3-methylbutanoyl)dihydrolipoyllysine; 2-Methyl-1-hydroxypropyl-ThPP; [Dihydrolipoyllysine-residue (2-methylpropanoyl)transferase] S-(2-methylpropanoyl)dihydrolipoyllysine; 2-Methyl-1-hydroxybutyl-ThPP; [Dihydrolipoyllysine-residue (2-methylpropanoyl)transferase] S-(2-methylbutanoyl)dihydrolipoyllysine; (S)-2-Methylbutanoyl-CoA; Lipoyl-AMP; (R)-Lipoate; [Dihydrolipoyllysine-residue succinyltransferase] S-succinyldihydrolipoyllysine; [Dihydrolipoyllysine-residue acetyltransferase] S-acetyldihydrolipoyllysine; [Glycine cleavage system H]-N6-octanoyl-L-lysine; [Lipoyl-carrier protein E2]-N6-octanoyl-L-lysine; Dihydrolipoyl-AMP; 4-Carboxy-1-hydroxybutyryl-ThPP

This pathway is Lipoic acid metabolism - Actinomyces capricornis.
KEGG pathway acap00785
Class: Metabolism > Metabolism of cofactors and vitamins

Modules complete in this genome:
Glycine cleavage system (M00621)
Pyruvate oxidation, pyruvate => acetyl-CoA (M00307)
Lipoic acid biosynthesis, plants and bacteria, octanoyl-ACP => dihydrolipoyl-E2/H (M00881)

Related pathways:
Citrate cycle (TCA cycle); Fatty acid biosynthesis; Glycine, serine and threonine metabolism; Valine, leucine and isoleucine degradation; Lysine degradation; Pyruvate metabolism
